N-acetylmuramate degradation in Neobacillus massiliamazoniensis

Class: Amino-sugar metabolism. Proteins placed by automatic annotation (unreviewed entries).

Member: N-acetylmuramic acid 6-phosphate etherase (EC 4.2.1.126). Genes: murQ (BN000_02084, A0A0U1NVV7)
  N-acetyl-D-muramate 6-phosphate + H2O = N-acetyl-D-glucosamine 6-phosphate + (R)-lactate [RHEA:26410]
